Purine nucleoside salvage in Sphingomonas jatrophae

Class: Purine metabolism. Proteins placed by automatic annotation (unreviewed entries).

Member: purine-nucleoside phosphorylase (EC 2.4.2.1). Genes: SAMN05192580_1217 (A0A1I6K1H6)
  a purine D-ribonucleoside + phosphate = a purine nucleobase + alpha-D-ribose 1-phosphate [RHEA:19805]
